Organism: Oryza brachyantha
Source: MapMan bin assignment (PLAZA 5.0)

Component (1):
OB01G54960

Component (1):
LOC102700824

MapMan bin: Vesicle trafficking > post-Golgi trafficking > vesicle tethering > RAB5-RAB7-dependent pathway > MON1-CCZ1 RAB7 nucleotide exchange factor complex
Identifier: 22.3.4.5.5
Parent bin: Vesicle trafficking > post-Golgi trafficking > vesicle tethering > RAB5-RAB7-dependent pathway
Child terms with annotated genes: Vesicle trafficking > post-Golgi trafficking > vesicle tethering > RAB5-RAB7-dependent pathway > MON1-CCZ1 RAB7 nucleotide exchange factor complex > component MON1/SAND (1); Vesicle trafficking > post-Golgi trafficking > vesicle tethering > RAB5-RAB7-dependent pathway > MON1-CCZ1 RAB7 nucleotide exchange factor complex > component CCZ1 (1)
